Pathway: Methane metabolism - Pseudomonas serboccidentalis
KEGG pathway plis00680
Organism: Pseudomonas serboccidentalis (Prokaryotes > Bacteria > other Gammaproteobacteria > Pseudomonas)
Projected from a reference pathway through KEGG orthologs, so not all of it need apply to this organism.
Only part of this genome's gene assignments is listed here.
Class: Metabolism > Energy metabolism

Serine biosynthesis, glycerate-3P => serine (module M00020, complete in this genome)
Step 1: 3-Phospho-D-glycerate => 3-Phosphonooxypyruvate. 3-Phospho-D-glycerate + NAD+ <=> 3-Phosphonooxypyruvate + NADH + H+ (R01513, EC 1.1.1.95). Catalysed by D-3-phosphoglycerate dehydrogenase / 2-oxoglutarate reductase: serA (NN484_05225).
Step 2: 3-Phosphonooxypyruvate => O-Phospho-L-serine. O-Phospho-L-serine + 2-Oxoglutarate <=> 3-Phosphonooxypyruvate + L-Glutamate (R04173, EC 2.6.1.52). Catalysed by phosphoserine aminotransferase: serC (NN484_16695).
Step 3: O-Phospho-L-serine => L-Serine. O-Phospho-L-serine + H2O <=> L-Serine + Orthophosphate (R00582, EC 3.1.3.3). Catalysed by phosphoserine phosphatase: serB (NN484_19545); phosphoserine / homoserine phosphotransferase: thrH (NN484_10585).

Further reactions
2-Phospho-D-glycerate <=> Phosphoenolpyruvate. 2-Phospho-D-glycerate <=> Phosphoenolpyruvate + H2O (R00658, EC 4.2.1.11). Catalysed by enolase 1/2/3: eno (NN484_02180).
Phosphoenolpyruvate => Oxaloacetate. Orthophosphate + Oxaloacetate <=> H2O + Phosphoenolpyruvate + CO2 (R00345, EC 4.1.1.31). Catalysed by phosphoenolpyruvate carboxylase: ppc (NN484_01930).
Acetyl phosphate <=> Acetyl-CoA. Acetyl-CoA + Orthophosphate <=> CoA + Acetyl phosphate (R00230, EC 2.3.1.8). Catalysed by phosphate acetyltransferase: pta (NN484_01020).
Acetate <=> Acetyl-CoA. ATP + Acetate + CoA <=> AMP + Diphosphate + Acetyl-CoA (R00235, EC 6.2.1.1). Catalysed by acetyl-CoA synthetase: acs (NN484_22665).
Glycerone phosphate <=> D-Fructose 1,6-bisphosphate. D-Fructose 1,6-bisphosphate <=> Glycerone phosphate + D-Glyceraldehyde 3-phosphate (R01068, EC 4.1.2.13). Catalysed by fructose-bisphosphate aldolase, class II: fba (NN484_04590).
2-Phospho-D-glycerate <=> 3-Phospho-D-glycerate (R01518, EC 5.4.2.12). Catalysed by 2,3-bisphosphoglycerate-independent phosphoglycerate mutase: gpmI (NN484_13950).
Formate => CO2. Formate + NAD+ <=> H+ + CO2 + NADH (R00519, EC 1.17.1.9). Catalysed by formate dehydrogenase major subunit: fdnG (NN484_21315); formate dehydrogenase iron-sulfur subunit: fdxH (NN484_21320).
Pyruvate => Phosphoenolpyruvate. ATP + Pyruvate + H2O <=> AMP + Phosphoenolpyruvate + Orthophosphate (R00199, EC 2.7.9.2). Catalysed by pyruvate, water dikinase: ppsA (NN484_10655).
Formaldehyde => Formate. Formaldehyde + NAD+ + H2O <=> Formate + NADH + H+ (R00604, EC 1.2.1.46). Catalysed by glutathione-independent formaldehyde dehydrogenase: fdhA (NN484_04345).
S-Formylglutathione => Formate. S-Formylglutathione + H2O <=> Formate + Glutathione (R00527, EC 3.1.2.12). Catalysed by S-formylglutathione hydrolase: fghA (NN484_02205).

Modules complete in this genome
Serine biosynthesis, glycerate-3P => serine (M00020)
